Pathway: Ribosome - Cordyceps militaris
KEGG pathway cmt03010
Organism: Cordyceps militaris (Eukaryotes > Fungi > Ascomycetes > Sordariomycetes)
The steps and any description are KEGG's general ones. This genome's genes are matched to them by orthology.
Class: Genetic Information Processing > Translation

[Genes]
  CCM_01295: 37S ribosomal protein MRP4 [K02967]
  CCM_02993: 30S ribosomal subunit S4 [K02986]
  CCM_05199: 37S ribosomal protein S5 [K02988]
  CCM_08047: 30S ribosomal protein S6 [K02990]
  CCM_04612: ribosomal protein S7 [K02992]
  CCM_06017: 40S ribosomal protein S8 [K02994]
  CCM_03873: 37S ribosomal protein S9 [K02996]
  CCM_05819: 30S ribosomal protein S10 [K02946]
  CCM_00731: 37S ribosomal protein S11 [K02948]
  CCM_00007: 37S ribosomal protein S12 [K02950]
  CCM_03912: 30S ribosomal protein S13 [K02952]
  CCM_05168: mitochondrial 40S ribosomal protein MRP2 [K02954]
  CCM_04894: mitochondrial ribosomal protein S16 [K02959]
  CCM_01213: ribosomal protein S17 [K02961]
  CCM_00253: 37S ribosomal protein S18 [K02963]
  CCM_02135: mitochondrial ribosomal protein S19 [K02965]
  CCM_05522: ribosomal protein S5 [K02981]
  CCM_07401: cytoplasmic ribosomal protein subunit S3 [K02985]
  CCM_03260: ribosomal protein S4 [K02987]
  CCM_00238: 40S ribosomal protein S5 [K02989]
  CCM_05182: 40S ribosomal protein S6 [K02991]
  CCM_02738: 40S ribosomal protein S7 [K02993]
  CCM_05179: 40S ribosomal protein S8 [K02995]
  CCM_06518: 40S ribosomal protein S9 (S7) [K02997]
  CCM_04539: 40S ribosomal protein S10 [K02947]
  CCM_01464: 40S ribosomal protein S12 [K02951]
  CCM_02236: 40S ribosomal protein S13 [K02953]
  CCM_01609: 40S ribosomal protein S14 [K02955]
  CCM_02284: ribosomal protein S15, eukaryotic/archaeal [K02958]
  CCM_01465: 40S ribosomal protein S22 [K02957]
  CCM_09440: 40S ribosomal protein S16 [K02960]
  CCM_07339: 40S ribosomal protein S17 [K02962]
  CCM_05855: 40S ribosomal protein S18 [K02964]
  CCM_02602: 40S ribosomal protein S19 (S16) [K02966]
  CCM_01028: 40S ribosomal protein S20 [K02969]
  CCM_00150: 40S ribosomal protein S21 [K02971]
  CCM_07475: 40S ribosomal protein S23 [K02973]
  CCM_09648: 40S ribosomal protein S24 [K02974]
  CCM_00239: 40S ribosomal protein S25 [K02975]
  CCM_00488: 40S ribosomal protein S26E [K02976]
  CCM_05238: 40S ribosomal protein S27 [K02978]
  CCM_00487: ubiquitin [K02977]
  CCM_03602: 40S ribosomal protein S28 [K02979]
  CCM_01376: 40S ribosomal protein S29 [K02980]
  CCM_07689: 40S ribosomal protein S30 [K02983]
  CCM_08522: 40S ribosomal protein S0 [K02998]
  CCM_07974: 60S ribosomal protein L1 [K02863]
  CCM_01144: 60S ribosomal protein L2 [K02886]
  CCM_08897: 60S ribosomal protein L3 [K02906]
  CCM_09411: 60S ribosomal protein L4 [K02926]
  CCM_01513: 50S ribosomal protein L12 [K02935]
  CCM_00755: hypothetical protein [K02864]
  CCM_09035: 60S ribosomal protein L19 [K02867]
  CCM_09431: 50S ribosomal protein L13 [K02871]
  CCM_09113: 50S ribosomal subunit protein L15 [K02876]
  CCM_00932: 50S ribosomal protein L17 [K02879]
  CCM_01478: mitochondrial ribosomal protein, putative [K02884]
  CCM_06890: aconitate hydratase, putative [K02888]
  CCM_07194: mitochondrial ribosomal protein L23, putative [K02892]
  CCM_01758: KOW domain-containing protein domain-containing protein [K02895]
  CCM_02524: 50S ribosomal protein L27 [K02899]
  CCM_07487: 50S ribosomal protein L24 [K02902]
  CCM_00208: 50S ribosomal protein L30, putative [K02907]
  CCM_04523: 50S ribosomal protein L33 [K02913]
  CCM_07911: hypothetical protein [K02914]
  CCM_05415: ribosomal protein L36 [K02919]
  CCM_08860: 60S ribosomal protein L3 [K02925]
  CCM_03802: 60S ribosomal protein L4 [K02930]
  CCM_08424: 60S ribosomal protein L5 (CPR4) [K02932]
  CCM_05893: 60S ribosomal protein L6 [K02934]
  CCM_01610: 60S ribosomal protein L7 [K02937]
  CCM_04473: 60S ribosomal protein L8 [K02936]
  CCM_02717: 60S ribosomal protein L2 [K02938]
  CCM_06825: 60S ribosomal protein L9 [K02940]
  CCM_04674: 60S ribosomal protein L10 [K02866]
  CCM_02671: 60S ribosomal protein L10a [K02865]
  CCM_06171: 60S ribosomal protein L11 [K02868]
  CCM_03950: 60S ribosomal protein L12 [K02870]
  CCM_05316: 60S ribosomal protein L13 [K02873]
  CCM_09070: 60S ribosomal protein L16 [K02872]
  CCM_03394: ribosomal protein L14 [K02875]
  CCM_04828: 60S ribosomal protein L15 [K02877]
  CCM_05649: 60S ribosomal protein L17 [K02880]
  CCM_01033: 60S ribosomal protein L20 [K02882]
  CCM_06519: 60S ribosomal protein L21 [K02889]
  CCM_03713: 60S ribosomal protein L22 [K02891]
  CCM_05839: 60S ribosomal protein L23 [K02893]
  CCM_03276: 60S ribosomal protein L24 [K02896]
  CCM_04779: 60S ribosomal protein L24 [K02896]
  CCM_02495: 60S ribosomal protein L26 [K02898]
  CCM_00267: 60S ribosomal protein L27 [K02901]
  CCM_01151: 60S ribosomal protein L27a (L29) [K02900]
  CCM_05785: 60S ribosomal protein L28 [K02903]
  CCM_05811: 60S ribosomal protein L29 [K02905]
  CCM_01931: 60S ribosomal protein L30-2 [K02908]
  CCM_04673: 60S ribosomal protein L30 [K02908]
  CCM_05531: 60S ribosomal protein L31 [K02910]
  CCM_09441: 60S ribosomal protein L32 [K02912]
  CCM_09475: ribosomal protein L34-like protein [K02915]
  CCM_05899: 60S ribosomal protein L35 [K02918]
  CCM_06982: 60S ribosomal protein L33 [K02917]
  CCM_06964: 60S ribosomal protein L36 (TRP36) [K02920]
  CCM_03177: 60S ribosomal protein L37 [K02922]
  CCM_02404: 60S ribosomal protein L43 [K02921]
  CCM_07939: ribosomal protein L38e [K02923]
  CCM_02668: ribosomal protein L39e, putative [K02924]
  CCM_01084: 60S ribosomal protein L44 [K02929]
  CCM_06393: 60S acidic ribosomal protein P0 [K02941]
  CCM_09613: 60S acidic ribosomal protein P1 [K02942]
  CCM_07272: 60S acidic ribosomal protein P2 [K02943]
